Pyridoxal 5'-phosphate salvage in Sphingomonas chungangi

Class: Cofactor metabolism. Proteins placed by automatic annotation (unreviewed entries).

Sub-pathway: pyridoxal 5'-phosphate from pyridoxine 5'-phosphate
Step 1 of 1: pyridoxal 5'-phosphate synthase (EC 1.4.3.5). Genes: pdxH (HZF05_01680, A0A838L3K3)
  pyridoxine 5'-phosphate + O2 = pyridoxal 5'-phosphate + H2O2 [RHEA:15149]
  pyridoxamine 5'-phosphate + O2 + H2O = pyridoxal 5'-phosphate + H2O2 + NH4(+) [RHEA:15817]
